Organism: Bradyrhizobium manausense. Proteins placed by automatic annotation (unreviewed entries).

Member: acyl phosphate:glycerol-3-phosphate acyltransferase (EC 2.3.1.275). Genes: plsY (AOQ71_34080, A0A0R3D7W5)
  an acyl phosphate + sn-glycerol 3-phosphate = a 1-acyl-sn-glycero-3-phosphate + phosphate [RHEA:34075]

Pathway: phospholipid metabolism (lipid metabolism) in Bradyrhizobium manausense.
